EMBL GEMs Psychromonas ingrahamii 37: Central Metabolism
Organism: Psychromonas ingrahamii 37
3 reactions and 3 genes.
The model file names no subsystems; reactions are grouped by the subsystem or pathway that their identifiers have in BiGG, VMH, KEGG or MetaCyc, so a group may be only a fragment of its pathway.

1. Gamma-hydroxybutyrate dehydrogenase (NADPH) (GHBDHy), EC 1.1.1.-, 1.1.1.
   H+ + NADPH + Succinic semialdehyde <=> Gamma-hydroxybutyrate + NADP+  (cytosol)
   Genes: WP_011771594.1

2. Inositol 2-dehydrogenase (INS2D), EC 1.1.1.18
   Myo-Inositol + NAD+ => H+ + NADH + 2-Inosose  (cytosol)
   Genes: WP_041767318.1

3. Pyruvate,phosphate dikinase. (PPDK), EC 2.7.9.1
   ATP + Phosphate + Pyruvate => AMP + H+ + Phosphoenolpyruvate + Diphosphate  (cytosol)
   Genes: WP_011771024.1

Genes: WP_011771594.1, WP_041767318.1, WP_011771024.1